Protein lipoylation via endogenous pathway in Scytonema hofmannii PCC 7110

Class: Protein modification. Proteins placed by automatic annotation (unreviewed entries).

Sub-pathway: protein N(6)-(lipoyl)lysine from octanoyl-[acyl-carrier-protein]
Step 1 of 2: lipoyl(octanoyl) transferase (EC 2.3.1.181). Genes: lipB (WA1_44830, A0A139WWI0)
  octanoyl-[ACP] + L-lysyl-[protein] = N(6)-octanoyl-L-lysyl-[protein] + holo-[ACP] + H(+) [RHEA:17665]
Step 2 of 2: lipoyl synthase (EC 2.8.1.8). Genes: lipA (WA1_07885, A0A139WTF3), lipA (WA1_36815, A0A139X280)
  [[Fe-S] cluster scaffold protein carrying a second [4Fe-4S](2+) cluster] + N(6)-octanoyl-L-lysyl-[protein] + 2 oxidized [2Fe-2S]-[ferredoxin] + 2 S-adenosyl-L-methionine + 4 H(+) = [[Fe-S] cluster scaffold protein] + N(6)-[(R)-dihydrolipoyl]-L-lysyl-[protein] + 4 Fe(3+) + 2 hydrogen sulfide + 2 5'-deoxyadenosine + 2 L-methionine + 2 reduced [2Fe-2S]-[ferredoxin] [RHEA:16585]
